Valine, leucine and isoleucine degradation - Mycoplasmoides pneumoniae FH
KEGG pathway mpj00280
Organism: Mycoplasmoides pneumoniae FH (Prokaryotes > Bacteria > Mycoplasmatota > Mycoplasmoides)
Genes are placed on KEGG's reference pathway by orthology. The organism may not use every step.
Class: Metabolism > Amino acid metabolism

Reactions:
* Enzyme N6-(dihydrolipoyl)lysine => Enzyme N6-(lipoyl)lysine. Enzyme N6-(dihydrolipoyl)lysine + NAD+ <=> Enzyme N6-(lipoyl)lysine + NADH + H+ (R07618, EC 1.8.1.4). Catalysed by dihydrolipoyl dehydrogenase: lpdA (MPNE_0452).
